Clusters of the STRING functional association network
Organism: Strongylocentrotus purpuratus

Tubulin/FtsZ family, GTPase domain, and Tubulin/FtsZ family, GTPase domain: W4XAL6_STRPU, W4XCV8_STRPU, W4Y6M9_STRPU, W4Y851_STRPU, W4YHY2_STRPU, W4YIK6_STRPU, W4ZJN5_STRPU
RNA polymerase III complex: W4XHJ9_STRPU, W4XLG8_STRPU, W4XMC1_STRPU, W4XN01_STRPU, W4XNJ0_STRPU, W4XRK0_STRPU, W4XSH5_STRPU, W4XVC0_STRPU, W4XXE9_STRPU, W4XY76_STRPU, W4Y4Q8_STRPU, W4YD27_STRPU, W4YDU1_STRPU, W4YEB8_STRPU, W4YLI8_STRPU, W4YNE5_STRPU, W4YRI1_STRPU, W4YSI4_STRPU, W4Z6P1_STRPU, W4ZCF5_STRPU, W4ZD48_STRPU, W4ZE09_STRPU, W4ZE10_STRPU, W4ZGU6_STRPU, W4ZHW7_STRPU, W4ZIH0_STRPU, W4ZK83_STRPU
Tubulin/FtsZ family, GTPase domain: W4X9L7_STRPU, W4X9L8_STRPU, W4XCE0_STRPU, W4XHC0_STRPU, W4XKG7_STRPU, W4XTK5_STRPU, W4XVG8_STRPU, W4XVG9_STRPU, W4XX23_STRPU, W4Y492_STRPU, W4YAB2_STRPU, W4YBZ7_STRPU, W4YJP3_STRPU, W4YLS5_STRPU, W4YVY4_STRPU, W4Z0N4_STRPU, W4Z0N5_STRPU, W4Z244_STRPU, W4Z8Z1_STRPU, W4ZJ54_STRPU, W4ZLI3_STRPU, W4ZLI4_STRPU
Tubulin/FtsZ family, GTPase domain: W4X9L8_STRPU, W4XCE0_STRPU, W4XHC0_STRPU, W4XKG7_STRPU, W4XTK5_STRPU, W4XVG8_STRPU, W4XVG9_STRPU, W4Y492_STRPU, W4YBZ7_STRPU, W4YLS5_STRPU, W4YVY4_STRPU, W4Z0N5_STRPU, W4Z244_STRPU, W4Z8Z1_STRPU, W4ZJ54_STRPU, W4ZLI3_STRPU, W4ZLI4_STRPU
Tubulin/FtsZ family, GTPase domain: W4X9L8_STRPU, W4XCE0_STRPU, W4XHC0_STRPU, W4XKG7_STRPU, W4XTK5_STRPU, W4XVG8_STRPU, W4Y492_STRPU, W4Z0N5_STRPU, W4Z244_STRPU, W4ZJ54_STRPU, W4ZLI3_STRPU, W4ZLI4_STRPU
Tubulin/FtsZ family, GTPase domain, and Dynein heavy chain, N-terminal region 1: W4X9L8_STRPU, W4XVG8_STRPU, W4Y492_STRPU, W4Z0N5_STRPU, W4ZLI3_STRPU, W4ZLI4_STRPU
RNA polymerase III complex: W4XHJ9_STRPU, W4XLG8_STRPU, W4XN01_STRPU, W4XNJ0_STRPU, W4XRK0_STRPU, W4XSH5_STRPU, W4XVC0_STRPU, W4XXE9_STRPU, W4XY76_STRPU, W4Y4Q8_STRPU, W4YNE5_STRPU, W4YSI4_STRPU, W4Z6P1_STRPU, W4ZCF5_STRPU, W4ZD48_STRPU, W4ZHW7_STRPU, W4ZIH0_STRPU, W4ZK83_STRPU
RNA polymerase III complex: W4XN01_STRPU, W4XRK0_STRPU, W4XSH5_STRPU, W4XVC0_STRPU, W4XXE9_STRPU, W4XY76_STRPU, W4Y4Q8_STRPU, W4YSI4_STRPU, W4Z6P1_STRPU, W4ZD48_STRPU
Mixed, incl. Axonemal microtubule, and Outer dynein arm assembly: Q26623_STRPU, TKB1_STRPU, Rib74, Q9U0E3_STRPU, W4XGB9_STRPU, W4XHV6_STRPU, W4XI99_STRPU, W4XL42_STRPU, W4XM54_STRPU, W4XMY1_STRPU, W4XNA3_STRPU, W4XTP4_STRPU, W4XUV9_STRPU, W4XVR3_STRPU, W4XW64_STRPU, W4XYI2_STRPU, W4XZA6_STRPU, W4Y2G3_STRPU, W4Y3P0_STRPU, W4Y3R3_STRPU, W4Y4T7_STRPU, W4Y5K6_STRPU, W4Y6Z8_STRPU, W4Y8D0_STRPU, W4Y8Q4_STRPU, W4Y8U0_STRPU, W4YBF2_STRPU, W4YEA2_STRPU, W4YF32_STRPU, W4YIM3_STRPU, W4YLR7_STRPU, W4YPG5_STRPU, W4YPK1_STRPU, W4YPQ0_STRPU, W4YQD9_STRPU, W4YUN3_STRPU, W4YV85_STRPU, W4YVZ9_STRPU, W4YW26_STRPU, W4YY07_STRPU, W4YZ69_STRPU, W4Z186_STRPU, W4Z638_STRPU, W4Z8Y1_STRPU, W4ZCU3_STRPU, W4ZD09_STRPU, W4ZD25_STRPU, W4ZHB7_STRPU, W4ZIC0_STRPU
Mixed, incl. Axonemal microtubule, and Outer dynein arm assembly: Q26623_STRPU, TKB1_STRPU, Rib74, Q9U0E3_STRPU, W4XGB9_STRPU, W4XHV6_STRPU, W4XI99_STRPU, W4XL42_STRPU, W4XM54_STRPU, W4XMY1_STRPU, W4XNA3_STRPU, W4XTP4_STRPU, W4XUV9_STRPU, W4XVR3_STRPU, W4XW64_STRPU, W4XYI2_STRPU, W4XZA6_STRPU, W4Y2G3_STRPU, W4Y3R3_STRPU, W4Y4T7_STRPU, W4Y5K6_STRPU, W4Y8D0_STRPU, W4Y8Q4_STRPU, W4Y8U0_STRPU, W4YBF2_STRPU, W4YEA2_STRPU, W4YIM3_STRPU, W4YLR7_STRPU, W4YPG5_STRPU, W4YPK1_STRPU, W4YPQ0_STRPU, W4YQD9_STRPU, W4YUN3_STRPU, W4YW26_STRPU, W4YY07_STRPU, W4YZ69_STRPU, W4Z186_STRPU, W4Z8Y1_STRPU, W4ZCU3_STRPU, W4ZD09_STRPU, W4ZHB7_STRPU, W4ZIC0_STRPU
Mixed, incl. Axonemal microtubule, and Regulation of cilium beat frequency: Q26623_STRPU, TKB1_STRPU, Rib74, W4XHV6_STRPU, W4XI99_STRPU, W4XL42_STRPU, W4XMY1_STRPU, W4XNA3_STRPU, W4XTP4_STRPU, W4XUV9_STRPU, W4XVR3_STRPU, W4XW64_STRPU, W4Y2G3_STRPU, W4Y3R3_STRPU, W4Y4T7_STRPU, W4Y5K6_STRPU, W4Y8D0_STRPU, W4Y8Q4_STRPU, W4Y8U0_STRPU, W4YBF2_STRPU, W4YEA2_STRPU, W4YIM3_STRPU, W4YLR7_STRPU, W4YPK1_STRPU, W4YPQ0_STRPU, W4YUN3_STRPU, W4YW26_STRPU, W4YY07_STRPU, W4YZ69_STRPU, W4ZCU3_STRPU, W4ZHB7_STRPU, W4ZIC0_STRPU
Axonemal microtubule, and Trichohyalin-plectin-homology domain: Q26623_STRPU, TKB1_STRPU, Rib74, W4XHV6_STRPU, W4XI99_STRPU, W4XNA3_STRPU, W4XW64_STRPU, W4Y2G3_STRPU, W4Y3R3_STRPU, W4Y4T7_STRPU, W4Y5K6_STRPU, W4Y8D0_STRPU, W4Y8Q4_STRPU, W4Y8U0_STRPU, W4YBF2_STRPU, W4YEA2_STRPU, W4YLR7_STRPU, W4YPK1_STRPU, W4YPQ0_STRPU, W4YW26_STRPU, W4YY07_STRPU, W4YZ69_STRPU, W4ZCU3_STRPU, W4ZHB7_STRPU, W4ZIC0_STRPU
Axonemal microtubule, and Trichohyalin-plectin-homology domain: W4XI99_STRPU, W4XNA3_STRPU, W4XW64_STRPU, W4Y2G3_STRPU, W4Y3R3_STRPU, W4Y4T7_STRPU, W4Y8D0_STRPU, W4Y8Q4_STRPU, W4Y8U0_STRPU, W4YBF2_STRPU, W4YEA2_STRPU, W4YLR7_STRPU, W4YPK1_STRPU, W4YPQ0_STRPU, W4YY07_STRPU, W4YZ69_STRPU, W4ZCU3_STRPU, W4ZHB7_STRPU, W4ZIC0_STRPU
Axonemal microtubule, and Metal ion sensor activity: W4XW64_STRPU, W4Y2G3_STRPU, W4Y3R3_STRPU, W4Y8Q4_STRPU, W4Y8U0_STRPU, W4YLR7_STRPU, W4YPK1_STRPU, W4YPQ0_STRPU, W4YZ69_STRPU, W4ZCU3_STRPU
Metal ion sensor activity, and Axonemal microtubule: W4Y3R3_STRPU, W4Y8Q4_STRPU, W4Y8U0_STRPU, W4YLR7_STRPU, W4ZCU3_STRPU
Trichohyalin-plectin-homology domain, and Tektin family: W4XNA3_STRPU, W4Y4T7_STRPU, W4YY07_STRPU, W4ZHB7_STRPU, W4ZIC0_STRPU
RNA polymerase: W4XN01_STRPU, W4XVC0_STRPU, W4XXE9_STRPU, W4Y4Q8_STRPU, W4YSI4_STRPU
Outer dynein arm assembly: W4XL42_STRPU, W4XMY1_STRPU, W4XUV9_STRPU, W4XVR3_STRPU, W4YIM3_STRPU, W4YUN3_STRPU
Mixed, incl. Extracellular exosome, and Regulation of flagellated sperm motility: W4XM54_STRPU, W4XYI2_STRPU, W4YPG5_STRPU, W4YQD9_STRPU, W4Z186_STRPU, W4Z8Y1_STRPU
Mixed, incl. FAM183A and FAM183B related, and Sperm acrosome-associated protein 9: W4Y3P0_STRPU, W4YF32_STRPU, W4YV85_STRPU, W4YVZ9_STRPU, W4Z638_STRPU
Mixed, incl. Parkin co-regulated protein, and G protein-coupled glutamate receptor activity: W4XES7_STRPU, W4XMF9_STRPU, W4XRN6_STRPU, W4XWD4_STRPU, W4Y163_STRPU, W4Y710_STRPU, W4Y858_STRPU, W4YAZ6_STRPU, W4YNP9_STRPU, W4YRP5_STRPU, W4Z0L9_STRPU
Parkin co-regulated protein, and Calponin family repeat: W4XES7_STRPU, W4XRN6_STRPU, W4Y163_STRPU, W4Y858_STRPU, W4Z0L9_STRPU
Mixed, incl. Meiosis-expressed, and MORN repeat: W4XCP8_STRPU, W4XFY7_STRPU, W4XMI8_STRPU, W4YXX4_STRPU, W4ZBG8_STRPU
Mixed, incl. Galactose oxidase, central domain, and DDE transposase sub-family: W4X9J8_STRPU, W4XGW8_STRPU, W4XQ23_STRPU, W4XYG3_STRPU, W4Y2F9_STRPU, W4YA43_STRPU, W4YAL9_STRPU, W4YPM4_STRPU, W4Z720_STRPU, W4Z7D5_STRPU, W4ZJQ0_STRPU
Mixed, incl. DDE transposase sub-family, and Disordered domain specific binding: W4XGW8_STRPU, W4XQ23_STRPU, W4XYG3_STRPU, W4YAL9_STRPU, W4YPM4_STRPU, W4ZJQ0_STRPU
Mixed, incl. Negative regulation of DNA binding, and Ubiquitin carboxyl-terminal hydrolase: W4XE30_STRPU, W4XKC9_STRPU, W4YDT6_STRPU, W4YJ13_STRPU, W4ZIP9_STRPU
Post-chaperonin tubulin folding pathway, and GMP-PDE, delta subunit: W4X9P0_STRPU, W4XHG0_STRPU, W4XI41_STRPU, W4XM90_STRPU, W4XN84_STRPU, W4XPD4_STRPU, W4XTS4_STRPU, W4XX40_STRPU, W4XX84_STRPU, W4Y0K6_STRPU, W4Y6A2_STRPU, W4YEC0_STRPU, W4YI74_STRPU, W4YIK3_STRPU, W4YJU8_STRPU, W4YJU9_STRPU, W4YNP3_STRPU, W4YP85_STRPU, W4YS07_STRPU, W4YW67_STRPU, W4YWQ8_STRPU, W4Z2R5_STRPU, W4Z575_STRPU, W4ZAW2_STRPU, W4ZCD0_STRPU, W4ZFJ7_STRPU
Post-chaperonin tubulin folding pathway: W4X9P0_STRPU, W4XM90_STRPU, W4XN84_STRPU, W4YI74_STRPU, W4YJU8_STRPU, W4YJU9_STRPU, W4YS07_STRPU, W4Z2R5_STRPU, W4Z575_STRPU, W4ZAW2_STRPU
Post-chaperonin tubulin folding pathway: W4XN84_STRPU, W4YI74_STRPU, W4YJU8_STRPU, W4Z2R5_STRPU, W4Z575_STRPU
Mixed, incl. GMP-PDE, delta subunit, and The ARF-like 2 binding protein BART: W4XHG0_STRPU, W4XI41_STRPU, W4XPD4_STRPU, W4XTS4_STRPU, W4XX40_STRPU, W4XX84_STRPU, W4Y0K6_STRPU, W4YP85_STRPU, W4YW67_STRPU, W4YWQ8_STRPU, W4ZFJ7_STRPU
GMP-PDE, delta subunit, and Convergent extension: W4XHG0_STRPU, W4XTS4_STRPU, W4Y0K6_STRPU, W4YWQ8_STRPU, W4ZFJ7_STRPU
Mixed, incl. DNA polymerase III complex, and RNA polymerase Rpc34 subunit: W4XHJ9_STRPU, W4XLG8_STRPU, W4XNJ0_STRPU, W4ZCF5_STRPU, W4ZHW7_STRPU
Mixed, incl. Ellis van Creveld protein 2 like protein, and Positive regulation of protein localization to ciliary membrane: W4XBR1_STRPU, W4XD40_STRPU, W4XXT7_STRPU, W4Y581_STRPU, W4YMZ0_STRPU, W4YQQ3_STRPU, W4YZ64_STRPU, W4Z3I0_STRPU, W4ZER7_STRPU, W4ZFD6_STRPU
Ellis van Creveld protein 2 like protein, and Positive regulation of protein localization to ciliary membrane: W4XBR1_STRPU, W4XD40_STRPU, W4Y581_STRPU, W4YQQ3_STRPU, W4YZ64_STRPU
Positive regulation of smoothened signaling pathway: W4XXT7_STRPU, W4YMZ0_STRPU, W4Z3I0_STRPU, W4ZER7_STRPU, W4ZFD6_STRPU
Axoneme assembly, and Sperm tail: IDLC_STRPU, W4XAT3_STRPU, W4XCH6_STRPU, W4XCS1_STRPU, W4XGE5_STRPU, W4XHA7_STRPU, W4XHI0_STRPU, W4XID2_STRPU, W4XJC1_STRPU, W4XPV5_STRPU, W4XQQ6_STRPU, W4XRD0_STRPU, W4XSA6_STRPU, W4XSX1_STRPU, W4XT49_STRPU, W4XTE9_STRPU, W4XUG8_STRPU, W4XUM0_STRPU, W4XUN5_STRPU, W4XUZ8_STRPU, W4XV00_STRPU, W4XX08_STRPU, W4XXS9_STRPU, W4Y049_STRPU, W4Y149_STRPU, W4Y1I1_STRPU, W4Y270_STRPU, W4Y3Z8_STRPU, W4Y631_STRPU, W4Y6V5_STRPU, W4YC45_STRPU, W4YDP5_STRPU, W4YDV7_STRPU, W4YEC6_STRPU, W4YGB6_STRPU, W4YHM7_STRPU, W4YKE6_STRPU, W4YM14_STRPU, W4YMI9_STRPU, W4YUK8_STRPU, W4YXF9_STRPU, W4YY08_STRPU, W4Z0F7_STRPU, W4Z135_STRPU, W4Z3I2_STRPU, W4Z4K9_STRPU, W4Z7G2_STRPU, W4Z7X0_STRPU, W4Z9A4_STRPU, W4Z9P8_STRPU, W4Z9Q0_STRPU, W4ZBU5_STRPU, W4ZCQ5_STRPU, W4ZGP4_STRPU, W4ZJA2_STRPU, W4ZJF4_STRPU, W4ZJL7_STRPU
Axonemal dynein complex assembly, and Sperm axoneme assembly: IDLC_STRPU, W4XAT3_STRPU, W4XCH6_STRPU, W4XGE5_STRPU, W4XHA7_STRPU, W4XHI0_STRPU, W4XJC1_STRPU, W4XPV5_STRPU, W4XQQ6_STRPU, W4XRD0_STRPU, W4XSA6_STRPU, W4XSX1_STRPU, W4XT49_STRPU, W4XTE9_STRPU, W4XUG8_STRPU, W4XUN5_STRPU, W4XUZ8_STRPU, W4XV00_STRPU, W4XX08_STRPU, W4XXS9_STRPU, W4Y1I1_STRPU, W4Y3Z8_STRPU, W4Y631_STRPU, W4Y6V5_STRPU, W4YC45_STRPU, W4YDP5_STRPU, W4YGB6_STRPU, W4YKE6_STRPU, W4YM14_STRPU, W4YMI9_STRPU, W4YUK8_STRPU, W4YXF9_STRPU, W4YY08_STRPU, W4Z135_STRPU, W4Z3I2_STRPU, W4Z7G2_STRPU, W4Z7X0_STRPU, W4Z9A4_STRPU, W4Z9P8_STRPU, W4Z9Q0_STRPU, W4ZBU5_STRPU, W4ZCQ5_STRPU, W4ZGP4_STRPU, W4ZJA2_STRPU, W4ZJL7_STRPU
Axonemal dynein complex assembly, and Radial spoke: IDLC_STRPU, W4XAT3_STRPU, W4XCH6_STRPU, W4XGE5_STRPU, W4XHA7_STRPU, W4XJC1_STRPU, W4XPV5_STRPU, W4XQQ6_STRPU, W4XRD0_STRPU, W4XSA6_STRPU, W4XSX1_STRPU, W4XT49_STRPU, W4XTE9_STRPU, W4XUG8_STRPU, W4XX08_STRPU, W4Y6V5_STRPU, W4YC45_STRPU, W4YDP5_STRPU, W4YGB6_STRPU, W4YKE6_STRPU, W4YM14_STRPU, W4YUK8_STRPU, W4YXF9_STRPU, W4YY08_STRPU, W4Z135_STRPU, W4Z3I2_STRPU, W4Z7G2_STRPU, W4Z9A4_STRPU, W4Z9P8_STRPU, W4Z9Q0_STRPU, W4ZBU5_STRPU, W4ZCQ5_STRPU, W4ZGP4_STRPU
Mixed, incl. Outer dynein arm assembly, and Sperm tail: IDLC_STRPU, W4XAT3_STRPU, W4XCH6_STRPU, W4XGE5_STRPU, W4XJC1_STRPU, W4XPV5_STRPU, W4XRD0_STRPU, W4XSA6_STRPU, W4XSX1_STRPU, W4XT49_STRPU, W4XTE9_STRPU, W4XX08_STRPU, W4Y6V5_STRPU, W4YC45_STRPU, W4YGB6_STRPU, W4YKE6_STRPU, W4YM14_STRPU, W4YUK8_STRPU, W4YXF9_STRPU, W4YY08_STRPU, W4Z135_STRPU, W4Z3I2_STRPU, W4Z7G2_STRPU, W4Z9A4_STRPU, W4Z9Q0_STRPU, W4ZBU5_STRPU, W4ZCQ5_STRPU
Mixed, incl. Outer dynein arm assembly, and Radial spoke: IDLC_STRPU, W4XCH6_STRPU, W4XJC1_STRPU, W4XPV5_STRPU, W4XRD0_STRPU, W4XSA6_STRPU, W4XSX1_STRPU, W4XTE9_STRPU, W4XX08_STRPU, W4Y6V5_STRPU, W4YC45_STRPU, W4YGB6_STRPU, W4YKE6_STRPU, W4YM14_STRPU, W4YUK8_STRPU, W4YXF9_STRPU, W4YY08_STRPU, W4Z3I2_STRPU, W4Z7G2_STRPU, W4Z9A4_STRPU, W4ZBU5_STRPU, W4ZCQ5_STRPU
